Organism: Tetrasphaera HKS02, genome GCF_009707485.1 (Actinomycetota); 1 of 2 orthologous groups of one pathway present.

- AsnB, Asparagine synthetase B (glutamine-hydrolyzing) (COG0367; EC 6.3.5.4): GKE56_RS08690 (WP_154684208.1, 622 aa), GKE56_RS17890 (WP_255424972.1, 315 aa)
Not found in this genome: AsnA (COG2502)

Pathway or system: Asparagine biosynthesis.
